Pathway: O-Antigen nucleotide sugar biosynthesis - Bacteroides pectinophilus
KEGG pathway bpen00541
Organism: Bacteroides pectinophilus (Prokaryotes > Bacteria > Clostridia > unclassified Eubacteriales)
Genes are placed on KEGG's reference pathway by orthology. The organism may not use every step.
Class: Metabolism > Glycan biosynthesis and metabolism

ADP-LDmanHep biosynthesis, sedoheptulose-7P => ADP-LDmanHep (module M00064, complete in this genome):
(1) Sedoheptulose 7-phosphate <=> D-glycero-beta-D-manno-Heptose 7-phosphate (R05645, EC 5.3.1.28). Catalysed by D-sedoheptulose 7-phosphate isomerase: NQ488_00400, NQ488_00445.
(2) D-glycero-beta-D-manno-Heptose 7-phosphate => D-glycero-beta-D-manno-Heptose 1,7-bisphosphate. ATP + D-glycero-beta-D-manno-Heptose 7-phosphate <=> ADP + D-glycero-beta-D-manno-Heptose 1,7-bisphosphate (R05646, EC 2.7.1.167). Catalysed by D-beta-D-heptose 7-phosphate kinase / D-beta-D-heptose 1-phosphate adenosyltransferase: rfaE2 (NQ488_00685).
(3) D-glycero-beta-D-manno-Heptose 1,7-bisphosphate => D-glycero-beta-D-manno-Heptose 1-phosphate. D-glycero-beta-D-manno-Heptose 1,7-bisphosphate + H2O <=> D-glycero-beta-D-manno-Heptose 1-phosphate + Orthophosphate (R05647, EC 3.1.3.82). Catalysed by D-glycero-D-manno-heptose 1,7-bisphosphate phosphatase: NQ488_00450.
(4) D-glycero-beta-D-manno-Heptose 1-phosphate => ADP-D-glycero-beta-D-manno-heptose. ATP + D-glycero-beta-D-manno-Heptose 1-phosphate <=> Diphosphate + ADP-D-glycero-beta-D-manno-heptose (R05644, EC 2.7.7.70). Catalysed by D-beta-D-heptose 7-phosphate kinase / D-beta-D-heptose 1-phosphate adenosyltransferase: rfaE2.
(5) ADP-D-glycero-beta-D-manno-heptose <=> ADP-L-glycero-beta-D-manno-heptose (R05176, EC 5.1.3.20). Catalysed by ADP-L-glycero-D-manno-heptose 6-epimerase: rfaD (NQ488_00695).

dTDP-L-Rha biosynthesis, Glc-1P => dTDP-L-Rha (module M00793, complete in this genome):
(1) D-Glucose 1-phosphate => dTDP-glucose. dTTP + D-Glucose 1-phosphate <=> Diphosphate + dTDP-glucose (R02328, EC 2.7.7.24). Catalysed by glucose-1-phosphate thymidylyltransferase: rfbA (NQ488_00195).
(2) dTDP-glucose => dTDP-4-oxo-6-deoxy-D-glucose. dTDP-glucose <=> dTDP-4-oxo-6-deoxy-D-glucose + H2O (R06513, EC 4.2.1.46). Catalysed by dTDP-glucose 4,6-dehydratase: rfbB (NQ488_00200).
(3) dTDP-4-oxo-6-deoxy-D-glucose <=> dTDP-4-dehydro-beta-L-rhamnose (R06514, EC 5.1.3.13). Catalysed by dTDP-4-dehydrorhamnose 3,5-epimerase: rfbC (NQ488_00210).
(4) dTDP-4-dehydro-beta-L-rhamnose => dTDP-L-rhamnose. dTDP-L-rhamnose + NADP+ <=> dTDP-4-dehydro-beta-L-rhamnose + NADPH + H+ (R02777, EC 1.1.1.133). Catalysed by dTDP-4-dehydrorhamnose reductase: rfbD (NQ488_00205).

UDP-L-FucNAc biosynthesis, UDP-GlcNAc => UDP-L-FucNAc (module M00923, complete in this genome):
(1) UDP-N-acetyl-alpha-D-glucosamine => UDP-2-acetamido-2,6-dideoxy-beta-L-arabino-hexos-4-ulose. UDP-N-acetyl-alpha-D-glucosamine <=> UDP-2-acetamido-2,6-dideoxy-beta-L-arabino-hexos-4-ulose + H2O (R09697, EC 4.2.1.115). Catalysed by UDP-N-acetylglucosamine 4,6-dehydratase: NQ488_00575.
(2) UDP-2-acetamido-2,6-dideoxy-beta-L-arabino-hexos-4-ulose <=> UDP-2-acetamido-2,6-dideoxy-beta-L-lyxo-4-hexulose (R12553, EC 1.1.1.367). Catalysed by UDP-2-acetamido-2,6-beta-L-arabino-hexul-4-ose reductase: NQ488_00585.
(3) UDP-2-acetamido-2,6-dideoxy-beta-L-lyxo-4-hexulose => UDP-2-acetamido-2,6-dideoxy-beta-L-talose. UDP-2-acetamido-2,6-dideoxy-beta-L-lyxo-4-hexulose + NADPH + H+ <=> UDP-2-acetamido-2,6-dideoxy-beta-L-talose + NADP+ (R12552, EC 1.1.1.367). Catalysed by UDP-2-acetamido-2,6-beta-L-arabino-hexul-4-ose reductase: NQ488_00585.
(4) UDP-2-acetamido-2,6-dideoxy-beta-L-talose <=> UDP-N-acetyl-beta-L-fucosamine (R10676, EC 5.1.3.28). Catalysed by UDP-N-acetyl-L-fucosamine synthase: wecB (NQ488_00590).

GDP-D-Rha biosynthesis, GDP-Man => GDP-D-Rha (module M01018, complete in this genome):
(1) GDP-mannose => GDP-4-dehydro-6-deoxy-D-mannose. GDP-mannose <=> GDP-4-dehydro-6-deoxy-D-mannose + H2O (R00888, EC 4.2.1.47). Catalysed by GDPmannose 4,6-dehydratase: gmd (NQ488_00270).
(2) GDP-4-dehydro-6-deoxy-D-mannose => GDP-6-deoxy-D-mannose. GDP-6-deoxy-D-mannose + NAD+ <=> GDP-4-dehydro-6-deoxy-D-mannose + NADH + H+ (R03397, EC 1.1.1.281). Catalysed by GDP-4-dehydro-6-deoxy-D-mannose reductase: NQ488_00275. Alternatively: GDP-6-deoxy-D-mannose + NADP+ <=> GDP-4-dehydro-6-deoxy-D-mannose + NADPH + H+ (R03399, EC 1.1.1.281). Catalysed by GDP-4-dehydro-6-deoxy-D-mannose reductase: NQ488_00275.

CDP-Abe biosynthesis, Glc-1P => CDP-Abe (module M01030, partly present):
(1) D-Glucose 1-phosphate <=> CDP-glucose. CTP + D-Glucose 1-phosphate <=> Diphosphate + CDP-glucose (R00956, EC 2.7.7.33). Catalysed by glucose-1-phosphate cytidylyltransferase: rfbF (NQ488_00800).
(2) CDP-glucose => CDP-4-dehydro-6-deoxy-D-glucose. CDP-glucose <=> CDP-4-dehydro-6-deoxy-D-glucose + H2O (R02426, EC 4.2.1.45). Catalysed by CDP-glucose 4,6-dehydratase: rfbG (NQ488_00805).
(3) CDP-4-dehydro-6-deoxy-D-glucose => CDP-4-dehydro-3,6-dideoxy-D-glucose. CDP-4-dehydro-3,6-dideoxy-D-glucose + NAD+ + H2O <=> CDP-4-dehydro-6-deoxy-D-glucose + NADH + H+ (R03391, EC 1.17.1.1). Catalysed by CDP-4-dehydro-6-deoxyglucose reductase, E1: rfbH (NQ488_00810). Alternatively: CDP-4-dehydro-3,6-dideoxy-D-glucose + NADP+ + H2O <=> CDP-4-dehydro-6-deoxy-D-glucose + NADPH + H+ (R03392, EC 1.17.1.1). Catalysed by CDP-4-dehydro-6-deoxyglucose reductase, E1: rfbH.
(4) CDP-4-dehydro-3,6-dideoxy-D-glucose => CDP-abequose. Reaction R08711. No gene is listed for this step.

CMP-Pse5Ac7Ac biosynthesis, UDP-GlcNAc => CMP-Pse5Ac7Ac (module M01007, partly present):
(1) UDP-N-acetyl-alpha-D-glucosamine => UDP-2-acetamido-2,6-dideoxy-beta-L-arabino-hexos-4-ulose. Reaction R09697 (NQ488_00575), as in step 1 of module M00923.
(2) UDP-2-acetamido-2,6-dideoxy-beta-L-arabino-hexos-4-ulose => UDP-4-amino-4,6-dideoxy-N-acetyl-beta-L-altrosamine. Reaction R09825. No gene is listed for this step.
(3) UDP-4-amino-4,6-dideoxy-N-acetyl-beta-L-altrosamine => UDP-2,4-bis(acetamido)-2,4,6-trideoxy-beta-L-altropyranose. Reaction R09842. No gene is listed for this step.
(4) UDP-2,4-bis(acetamido)-2,4,6-trideoxy-beta-L-altropyranose => 2,4-Bis(acetamido)-2,4,6-trideoxy-beta-L-altropyranose. Reaction R09834. No gene is listed for this step.
(5) 2,4-Bis(acetamido)-2,4,6-trideoxy-beta-L-altropyranose => Pseudaminic acid. 2,4-Bis(acetamido)-2,4,6-trideoxy-beta-L-altropyranose + Phosphoenolpyruvate + H2O <=> Pseudaminic acid + Orthophosphate (R09841, EC 2.5.1.97). Catalysed by pseudaminic acid synthase: pseI (NQ488_12705).
(6) Pseudaminic acid => CMP-pseudaminic acid. Pseudaminic acid + CTP <=> CMP-pseudaminic acid + Diphosphate (R09843, EC 2.7.7.81). Catalysed by pseudaminic acid cytidylyltransferase: pseF (NQ488_12710).

GDP-DDmanHep biosynthesis, sedoheptulose-7P => GDP-DDmanHep (module M01028, partly present):
(1) Sedoheptulose 7-phosphate <=> D-glycero-alpha-D-manno-Heptose 7-phosphate (R09769, EC 5.3.1.28). Catalysed by D-sedoheptulose 7-phosphate isomerase: NQ488_00400, NQ488_00445.
(2) D-glycero-alpha-D-manno-Heptose 7-phosphate => D-glycero-alpha-D-manno-Heptose 1,7-bisphosphate. Reaction R09770. No gene is listed for this step.
(3) D-glycero-alpha-D-manno-Heptose 1,7-bisphosphate => D-glycero-alpha-D-manno-Heptose 1-phosphate. D-glycero-alpha-D-manno-Heptose 1,7-bisphosphate + H2O <=> D-glycero-alpha-D-manno-Heptose 1-phosphate + Orthophosphate (R09771, EC 3.1.3.83). Catalysed by D-glycero-D-manno-heptose 1,7-bisphosphate phosphatase: NQ488_00450.
(4) D-glycero-alpha-D-manno-Heptose 1-phosphate => GDP-D-glycero-alpha-D-manno-heptose. Reaction R09772. No gene is listed for this step.

Further reactions:
UDP-glucose => UDP-glucuronate. UDP-glucose + H2O + 2 NAD+ <=> UDP-glucuronate + 2 NADH + 2 H+ (R00286, EC 1.1.1.22). Catalysed by UDPglucose 6-dehydrogenase: NQ488_00465.
3-Deoxy-D-manno-octulosonate 8-phosphate => 3-Deoxy-D-manno-octulosonate. 3-Deoxy-D-manno-octulosonate 8-phosphate + H2O <=> 3-Deoxy-D-manno-octulosonate + Orthophosphate (R03350, EC 3.1.3.45). Catalysed by 3-deoxy-D-manno-octulosonate 8-phosphate phosphatase (KDO 8-P phosphatase): NQ488_07130.
dTDP-4-oxo-6-deoxy-D-glucose => dTDP-4-amino-4,6-dideoxy-D-galactose. dTDP-4-amino-4,6-dideoxy-D-galactose + 2-Oxoglutarate <=> dTDP-4-oxo-6-deoxy-D-glucose + L-Glutamate (R04438, EC 2.6.1.59). Catalysed by dTDP-4-amino-4,6-dideoxygalactose transaminase: rffA (NQ488_12690).
UDP-2-acetamido-4-dehydro-2,6-dideoxyglucose => UDP-2-acetamido-4-amino-2,4,6-trideoxy-D-galactose. UDP-2-acetamido-4-dehydro-2,6-dideoxyglucose + L-Glutamate <=> UDP-2-acetamido-4-amino-2,4,6-trideoxy-D-galactose + 2-Oxoglutarate (R13442, EC 2.6.1.-). Catalysed by UDP-4-amino-4,6-dideoxy-N-acetyl-beta-L-altrosamine / UDP-2-acetamido-4-dehydro-2,6-dideoxyglucose transaminase: NQ488_13975.
GDP-4-dehydro-6-deoxy-D-mannose => GDP-L-fucose. GDP-L-fucose + NADP+ <=> GDP-4-dehydro-6-deoxy-D-mannose + NADPH + H+ (R05692, EC 1.1.1.271). Catalysed by GDP-L-fucose synthase: NQ488_00770.
UDP-N-acetyl-alpha-D-glucosamine <=> UDP-N-acetyl-D-mannosamine (R00420, EC 5.1.3.14). Catalysed by UDP-N-acetylglucosamine 2-epimerase (non-hydrolysing): wecB (NQ488_09055).
D-Mannose 1-phosphate <=> GDP-mannose. GTP + D-Mannose 1-phosphate <=> Diphosphate + GDP-mannose (R00885, EC 2.7.7.13). Catalysed by mannose-1-phosphate guanylyltransferase: NQ488_00265.

Modules complete in this genome:
ADP-LDmanHep biosynthesis, sedoheptulose-7P => ADP-LDmanHep (M00064)
dTDP-L-Rha biosynthesis, Glc-1P => dTDP-L-Rha (M00793)
UDP-L-FucNAc biosynthesis, UDP-GlcNAc => UDP-L-FucNAc (M00923)
GDP-L-Fuc biosynthesis, GDP-Man => GDP-L-Fuc (M01016)
GDP-D-Rha biosynthesis, GDP-Man => GDP-D-Rha (M01018)
